Cyanoamino acid metabolism - Methylocaldum szegediense
KEGG pathway msze00460
Organism: Methylocaldum szegediense (Prokaryotes > Bacteria > other Gammaproteobacteria > Methylocaldum)
Projected from a reference pathway through KEGG orthologs, so not all of it need apply to this organism.
Class: Metabolism > Metabolism of other amino acids

## Reactions
L-Asparagine => L-Aspartate. L-Asparagine + H2O <=> L-Aspartate + Ammonia (R00485, EC 3.5.1.1). Catalysed by L-asparaginase / beta-aspartyl-peptidase: MSZNOR_1253.
3-Cyano-L-alanine => gamma-Glutamyl-beta-cyanoalanine. 3-Cyano-L-alanine + L-Glutamate <=> gamma-Glutamyl-beta-cyanoalanine + H2O (R03970, EC 2.3.2.2). Catalysed by gamma-glutamyltranspeptidase / glutathione hydrolase: ggt (MSZNOR_3547).
3-Aminopropiononitrile => gamma-Glutamyl-beta-aminopropiononitrile. 3-Aminopropiononitrile + L-Glutamate <=> gamma-Glutamyl-beta-aminopropiononitrile + H2O (R03971, EC 2.3.2.2). Catalysed by gamma-glutamyltranspeptidase / glutathione hydrolase: ggt.
Dhurrin => (S)-4-Hydroxymandelonitrile. Dhurrin + H2O <=> (S)-4-Hydroxymandelonitrile + beta-D-Glucose (R10035, EC 3.2.1.21). Catalysed by beta-glucosidase: bglA (MSZNOR_4570).
Glycine <=> L-Serine. 5,10-Methylenetetrahydrofolate + Glycine + H2O <=> Tetrahydrofolate + L-Serine (R00945, EC 2.1.2.1). Catalysed by glycine hydroxymethyltransferase: glyA (MSZNOR_0957).
Prunasin => Mandelonitrile. Prunasin + H2O <=> Mandelonitrile + D-Glucose (R02558, EC 3.2.1.21). Catalysed by beta-glucosidase: bglA.
Amygdalin => Prunasin. Prunasin + D-Glucose <=> Amygdalin + H2O (R02985, EC 3.2.1.21). Catalysed by beta-glucosidase: bglA.
Lotaustralin => (2R)-2-Hydroxy-2-methylbutanenitrile. Lotaustralin + H2O <=> (2R)-2-Hydroxy-2-methylbutanenitrile + beta-D-Glucose (R10039, EC 3.2.1.21). Catalysed by beta-glucosidase: bglA.
Linamarin => Acetone cyanohydrin. Linamarin + H2O <=> Acetone cyanohydrin + beta-D-Glucose (R10040, EC 3.2.1.21). Catalysed by beta-glucosidase: bglA.
